Organism: Solanum tuberosum
Source: MapMan bin assignment (Mercator4 v7, UniTato) (part 13 of 25)

Annotated, continued:
Soltu.DM.03G033530, Soltu.DM.03G033540, Soltu.DM.03G033580, Soltu.DM.03G033600, Soltu.DM.03G033620, Soltu.DM.03G033630, Soltu.DM.03G033660, Soltu.DM.03G033690, Soltu.DM.03G033720, Soltu.DM.03G033740, Soltu.DM.03G033750, Soltu.DM.03G033780, Soltu.DM.03G033810, Soltu.DM.03G033820, Soltu.DM.03G033850, Soltu.DM.03G033860, Soltu.DM.03G033870, Soltu.DM.03G033910, Soltu.DM.03G033930, Soltu.DM.03G033950, Soltu.DM.03G033960, Soltu.DM.03G033970, Soltu.DM.03G033990, Soltu.DM.03G034000, Soltu.DM.03G034010,
Soltu.DM.03G034040, Soltu.DM.03G034050, Soltu.DM.03G034100, Soltu.DM.03G034110, Soltu.DM.03G034120, Soltu.DM.03G034150, Soltu.DM.03G034160, Soltu.DM.03G034200, Soltu.DM.03G034210, Soltu.DM.03G034220, Soltu.DM.03G034230, Soltu.DM.03G034240, Soltu.DM.03G034250, Soltu.DM.03G034280, Soltu.DM.03G034340, Soltu.DM.03G034350, Soltu.DM.03G034370, Soltu.DM.03G034380, Soltu.DM.03G034390, Soltu.DM.03G034420, Soltu.DM.03G034430, Soltu.DM.03G034440, Soltu.DM.03G034450, Soltu.DM.03G034460, Soltu.DM.03G034480,
Soltu.DM.03G034500, Soltu.DM.03G034550, Soltu.DM.03G034590, Soltu.DM.03G034610, Soltu.DM.03G034620, Soltu.DM.03G034680, Soltu.DM.03G034690, Soltu.DM.03G034700, Soltu.DM.03G034710, Soltu.DM.03G034730, Soltu.DM.03G034740, Soltu.DM.03G034750, Soltu.DM.03G034760, Soltu.DM.03G034800, Soltu.DM.03G034820, Soltu.DM.03G034830, Soltu.DM.03G034850, Soltu.DM.03G034870, Soltu.DM.03G034890, Soltu.DM.03G034930, Soltu.DM.03G034950, Soltu.DM.03G035000, Soltu.DM.03G035010, Soltu.DM.03G035040, Soltu.DM.03G035080,
Soltu.DM.03G035090, Soltu.DM.03G035100, Soltu.DM.03G035110, Soltu.DM.03G035120, Soltu.DM.03G035130, Soltu.DM.03G035160, Soltu.DM.03G035170, Soltu.DM.03G035180, Soltu.DM.03G035210, Soltu.DM.03G035240, Soltu.DM.03G035280, Soltu.DM.03G035300, Soltu.DM.03G035360, Soltu.DM.03G035390, Soltu.DM.03G035410, Soltu.DM.03G035440, Soltu.DM.03G035490, Soltu.DM.03G035530, Soltu.DM.03G035560, Soltu.DM.03G035580, Soltu.DM.03G035610, Soltu.DM.03G035620, Soltu.DM.03G035630, Soltu.DM.03G035650, Soltu.DM.03G035660,
Soltu.DM.03G035680, Soltu.DM.03G035700, Soltu.DM.03G035740, Soltu.DM.03G035750, Soltu.DM.03G035790, Soltu.DM.03G035830, Soltu.DM.03G035860, Soltu.DM.03G035890, Soltu.DM.03G035920, Soltu.DM.03G035930, Soltu.DM.03G035950, Soltu.DM.03G035960, Soltu.DM.03G035980, Soltu.DM.03G035990, Soltu.DM.03G036020, Soltu.DM.03G036030, Soltu.DM.03G036040, Soltu.DM.03G036050, Soltu.DM.03G036200, Soltu.DM.03G036220, Soltu.DM.03G036260, Soltu.DM.03G036270, Soltu.DM.03G036280, Soltu.DM.03G036300, Soltu.DM.03G036330,
Soltu.DM.03G036340, Soltu.DM.03G036350, Soltu.DM.03G036400, Soltu.DM.03G036410, Soltu.DM.03G036420, Soltu.DM.03G036450, Soltu.DM.03G036470, Soltu.DM.03G036490, Soltu.DM.03G036510, Soltu.DM.03G036530, Soltu.DM.03G036550, Soltu.DM.03G036560, Soltu.DM.03G036620, Soltu.DM.03G036640, Soltu.DM.03G036650, Soltu.DM.03G036680, Soltu.DM.03G036690, Soltu.DM.03G036700, Soltu.DM.03G036710, Soltu.DM.03G036780, Soltu.DM.03G036790, Soltu.DM.03G036830, Soltu.DM.03G036850, Soltu.DM.03G036870, Soltu.DM.03G036890,
Soltu.DM.03G036900, Soltu.DM.03G037010, Soltu.DM.03G037030, Soltu.DM.03G037040, Soltu.DM.03G037050, Soltu.DM.03G037080, Soltu.DM.03G037090, Soltu.DM.03G037100, Soltu.DM.03G037110, Soltu.DM.03G037180, Soltu.DM.03G037190, Soltu.DM.03G037220, Soltu.DM.03G037260, Soltu.DM.03G037270, Soltu.DM.03G037280, Soltu.DM.03G037300, Soltu.DM.03G037340, Soltu.DM.03G037370, Soltu.DM.03G037380, Soltu.DM.03G037400, Soltu.DM.03G037460, Soltu.DM.03G037480, Soltu.DM.03G037490, Soltu.DM.03G037500, Soltu.DM.03G037510,
Soltu.DM.03G037600, Soltu.DM.03G037620, Soltu.DM.03G037730, Soltu.DM.03G037770, Soltu.DM.03G037810, Soltu.DM.03G037840, Soltu.DM.03G037860, Soltu.DM.03G037870, Soltu.DM.04G000010, Soltu.DM.04G000040, Soltu.DM.04G000080, Soltu.DM.04G000240, Soltu.DM.04G000260, Soltu.DM.04G000280, Soltu.DM.04G000290, Soltu.DM.04G000300, Soltu.DM.04G000330, Soltu.DM.04G000350, Soltu.DM.04G000380, Soltu.DM.04G000390, Soltu.DM.04G000430, Soltu.DM.04G000460, Soltu.DM.04G000510, Soltu.DM.04G000520, Soltu.DM.04G000550,
Soltu.DM.04G000560, Soltu.DM.04G000590, Soltu.DM.04G000600, Soltu.DM.04G000610, Soltu.DM.04G000620, Soltu.DM.04G000630, Soltu.DM.04G000640, Soltu.DM.04G000650, Soltu.DM.04G000660, Soltu.DM.04G000670, Soltu.DM.04G000680, Soltu.DM.04G000690, Soltu.DM.04G000720, Soltu.DM.04G000730, Soltu.DM.04G000740, Soltu.DM.04G000750, Soltu.DM.04G000760, Soltu.DM.04G000770, Soltu.DM.04G000780, Soltu.DM.04G000810, Soltu.DM.04G000820, Soltu.DM.04G000890, Soltu.DM.04G000910, Soltu.DM.04G000920, Soltu.DM.04G000970,
Soltu.DM.04G000980, Soltu.DM.04G000990, Soltu.DM.04G001000, Soltu.DM.04G001030, Soltu.DM.04G001040, Soltu.DM.04G001050, Soltu.DM.04G001060, Soltu.DM.04G001070, Soltu.DM.04G001080, Soltu.DM.04G001090, Soltu.DM.04G001130, Soltu.DM.04G001140, Soltu.DM.04G001170, Soltu.DM.04G001180, Soltu.DM.04G001190, Soltu.DM.04G001200, Soltu.DM.04G001210, Soltu.DM.04G001220, Soltu.DM.04G001230, Soltu.DM.04G001240, Soltu.DM.04G001250, Soltu.DM.04G001280, Soltu.DM.04G001290, Soltu.DM.04G001330, Soltu.DM.04G001350,
Soltu.DM.04G001400, Soltu.DM.04G001410, Soltu.DM.04G001420, Soltu.DM.04G001430, Soltu.DM.04G001440, Soltu.DM.04G001450, Soltu.DM.04G001460, Soltu.DM.04G001470, Soltu.DM.04G001480, Soltu.DM.04G001490, Soltu.DM.04G001500, Soltu.DM.04G001510, Soltu.DM.04G001520, Soltu.DM.04G001530, Soltu.DM.04G001540, Soltu.DM.04G001550, Soltu.DM.04G001560, Soltu.DM.04G001570, Soltu.DM.04G001580, Soltu.DM.04G001590, Soltu.DM.04G001600, Soltu.DM.04G001610, Soltu.DM.04G001620, Soltu.DM.04G001630, Soltu.DM.04G001640,
Soltu.DM.04G001650, Soltu.DM.04G001660, Soltu.DM.04G001670, Soltu.DM.04G001680, Soltu.DM.04G001690, Soltu.DM.04G001700, Soltu.DM.04G001710, Soltu.DM.04G001720, Soltu.DM.04G001730, Soltu.DM.04G001740, Soltu.DM.04G001750, Soltu.DM.04G001760, Soltu.DM.04G001770, Soltu.DM.04G001780, Soltu.DM.04G001790, Soltu.DM.04G001800, Soltu.DM.04G001810, Soltu.DM.04G001820, Soltu.DM.04G001830, Soltu.DM.04G001840, Soltu.DM.04G001850, Soltu.DM.04G001860, Soltu.DM.04G001880, Soltu.DM.04G001890, Soltu.DM.04G001910,
Soltu.DM.04G001940, Soltu.DM.04G001970, Soltu.DM.04G002010, Soltu.DM.04G002050, Soltu.DM.04G002060, Soltu.DM.04G002070, Soltu.DM.04G002080, Soltu.DM.04G002090, Soltu.DM.04G002100, Soltu.DM.04G002120, Soltu.DM.04G002140, Soltu.DM.04G002150, Soltu.DM.04G002170, Soltu.DM.04G002210, Soltu.DM.04G002220, Soltu.DM.04G002230, Soltu.DM.04G002290, Soltu.DM.04G002320, Soltu.DM.04G002330, Soltu.DM.04G002340, Soltu.DM.04G002370, Soltu.DM.04G002390, Soltu.DM.04G002440, Soltu.DM.04G002490, Soltu.DM.04G002500,
Soltu.DM.04G002550, Soltu.DM.04G002580, Soltu.DM.04G002600, Soltu.DM.04G002610, Soltu.DM.04G002650, Soltu.DM.04G002660, Soltu.DM.04G002670, Soltu.DM.04G002680, Soltu.DM.04G002700, Soltu.DM.04G002720, Soltu.DM.04G002730, Soltu.DM.04G002740, Soltu.DM.04G002750, Soltu.DM.04G002760, Soltu.DM.04G002770, Soltu.DM.04G002780, Soltu.DM.04G002790, Soltu.DM.04G002800, Soltu.DM.04G002810, Soltu.DM.04G002820, Soltu.DM.04G002830, Soltu.DM.04G002840, Soltu.DM.04G002850, Soltu.DM.04G002860, Soltu.DM.04G002870,
Soltu.DM.04G002880, Soltu.DM.04G002890, Soltu.DM.04G002900, Soltu.DM.04G002910, Soltu.DM.04G002920, Soltu.DM.04G002930, Soltu.DM.04G002950, Soltu.DM.04G002960, Soltu.DM.04G002970, Soltu.DM.04G002980, Soltu.DM.04G002990, Soltu.DM.04G003000, Soltu.DM.04G003010, Soltu.DM.04G003020, Soltu.DM.04G003030, Soltu.DM.04G003040, Soltu.DM.04G003050, Soltu.DM.04G003060, Soltu.DM.04G003070, Soltu.DM.04G003080, Soltu.DM.04G003100, Soltu.DM.04G003110, Soltu.DM.04G003130, Soltu.DM.04G003140, Soltu.DM.04G003150,
Soltu.DM.04G003160, Soltu.DM.04G003170, Soltu.DM.04G003180, Soltu.DM.04G003190, Soltu.DM.04G003200, Soltu.DM.04G003210, Soltu.DM.04G003220, Soltu.DM.04G003230, Soltu.DM.04G003240, Soltu.DM.04G003290, Soltu.DM.04G003310, Soltu.DM.04G003410, Soltu.DM.04G003460, Soltu.DM.04G003500, Soltu.DM.04G003520, Soltu.DM.04G003530, Soltu.DM.04G003540, Soltu.DM.04G003560, Soltu.DM.04G003570, Soltu.DM.04G003590, Soltu.DM.04G003600, Soltu.DM.04G003610, Soltu.DM.04G003630, Soltu.DM.04G003640, Soltu.DM.04G003650,
Soltu.DM.04G003660, Soltu.DM.04G003670, Soltu.DM.04G003680, Soltu.DM.04G003690, Soltu.DM.04G003700, Soltu.DM.04G003710, Soltu.DM.04G003750, Soltu.DM.04G003760, Soltu.DM.04G003770, Soltu.DM.04G003780, Soltu.DM.04G003800, Soltu.DM.04G003880, Soltu.DM.04G003920, Soltu.DM.04G003980, Soltu.DM.04G004060, Soltu.DM.04G004080, Soltu.DM.04G004130, Soltu.DM.04G004140, Soltu.DM.04G004150, Soltu.DM.04G004160, Soltu.DM.04G004180, Soltu.DM.04G004190, Soltu.DM.04G004210, Soltu.DM.04G004300, Soltu.DM.04G004310,
Soltu.DM.04G004320, Soltu.DM.04G004330, Soltu.DM.04G004360, Soltu.DM.04G004370, Soltu.DM.04G004380, Soltu.DM.04G004390, Soltu.DM.04G004410, Soltu.DM.04G004420, Soltu.DM.04G004440, Soltu.DM.04G004460, Soltu.DM.04G004470, Soltu.DM.04G004480, Soltu.DM.04G004490, Soltu.DM.04G004500, Soltu.DM.04G004550, Soltu.DM.04G004590, Soltu.DM.04G004600, Soltu.DM.04G004730, Soltu.DM.04G004750, Soltu.DM.04G004770, Soltu.DM.04G004810, Soltu.DM.04G004820, Soltu.DM.04G004830, Soltu.DM.04G004840, Soltu.DM.04G004850,
Soltu.DM.04G004860, Soltu.DM.04G004870, Soltu.DM.04G004880, Soltu.DM.04G004890, Soltu.DM.04G004900, Soltu.DM.04G004910, Soltu.DM.04G004920, Soltu.DM.04G004930, Soltu.DM.04G004940, Soltu.DM.04G004950, Soltu.DM.04G004960, Soltu.DM.04G004970, Soltu.DM.04G004980, Soltu.DM.04G004990, Soltu.DM.04G005000, Soltu.DM.04G005010, Soltu.DM.04G005020, Soltu.DM.04G005030, Soltu.DM.04G005040, Soltu.DM.04G005050, Soltu.DM.04G005060, Soltu.DM.04G005070, Soltu.DM.04G005080, Soltu.DM.04G005090, Soltu.DM.04G005100,
Soltu.DM.04G005110, Soltu.DM.04G005120, Soltu.DM.04G005130, Soltu.DM.04G005140, Soltu.DM.04G005150, Soltu.DM.04G005160, Soltu.DM.04G005170, Soltu.DM.04G005180, Soltu.DM.04G005190, Soltu.DM.04G005200, Soltu.DM.04G005270, Soltu.DM.04G005280, Soltu.DM.04G005290, Soltu.DM.04G005300, Soltu.DM.04G005310, Soltu.DM.04G005320, Soltu.DM.04G005330, Soltu.DM.04G005340, Soltu.DM.04G005350, Soltu.DM.04G005360, Soltu.DM.04G005370, Soltu.DM.04G005380, Soltu.DM.04G005400, Soltu.DM.04G005410, Soltu.DM.04G005420,
Soltu.DM.04G005430, Soltu.DM.04G005440, Soltu.DM.04G005450, Soltu.DM.04G005460, Soltu.DM.04G005470, Soltu.DM.04G005480, Soltu.DM.04G005490, Soltu.DM.04G005510, Soltu.DM.04G005520, Soltu.DM.04G005530, Soltu.DM.04G005540, Soltu.DM.04G005550, Soltu.DM.04G005560, Soltu.DM.04G005570, Soltu.DM.04G005580, Soltu.DM.04G005590, Soltu.DM.04G005600, Soltu.DM.04G005610, Soltu.DM.04G005630, Soltu.DM.04G005650, Soltu.DM.04G005680, Soltu.DM.04G005690, Soltu.DM.04G005710, Soltu.DM.04G005720, Soltu.DM.04G005730,
Soltu.DM.04G005740, Soltu.DM.04G005750, Soltu.DM.04G005760, Soltu.DM.04G005770, Soltu.DM.04G005780, Soltu.DM.04G005800, Soltu.DM.04G005870, Soltu.DM.04G005890, Soltu.DM.04G005900, Soltu.DM.04G005910, Soltu.DM.04G005920, Soltu.DM.04G005930, Soltu.DM.04G005950, Soltu.DM.04G005980, Soltu.DM.04G005990, Soltu.DM.04G006000, Soltu.DM.04G006010, Soltu.DM.04G006020, Soltu.DM.04G006030, Soltu.DM.04G006040, Soltu.DM.04G006050, Soltu.DM.04G006140, Soltu.DM.04G006150, Soltu.DM.04G006220, Soltu.DM.04G006230,
Soltu.DM.04G006240, Soltu.DM.04G006260, Soltu.DM.04G006270, Soltu.DM.04G006280, Soltu.DM.04G006290, Soltu.DM.04G006300, Soltu.DM.04G006310, Soltu.DM.04G006320, Soltu.DM.04G006370, Soltu.DM.04G006380, Soltu.DM.04G006390, Soltu.DM.04G006400, Soltu.DM.04G006420, Soltu.DM.04G006430, Soltu.DM.04G006450, Soltu.DM.04G006460, Soltu.DM.04G006470, Soltu.DM.04G006480, Soltu.DM.04G006490, Soltu.DM.04G006500, Soltu.DM.04G006510, Soltu.DM.04G006540, Soltu.DM.04G006550, Soltu.DM.04G006570, Soltu.DM.04G006590,
Soltu.DM.04G006640, Soltu.DM.04G006670, Soltu.DM.04G006680, Soltu.DM.04G006690, Soltu.DM.04G006700, Soltu.DM.04G006710, Soltu.DM.04G006720, Soltu.DM.04G006730, Soltu.DM.04G006740, Soltu.DM.04G006750, Soltu.DM.04G006760, Soltu.DM.04G006840, Soltu.DM.04G006860, Soltu.DM.04G006890, Soltu.DM.04G006900, Soltu.DM.04G006920, Soltu.DM.04G006930, Soltu.DM.04G006940, Soltu.DM.04G006990, Soltu.DM.04G007020, Soltu.DM.04G007030, Soltu.DM.04G007040, Soltu.DM.04G007050, Soltu.DM.04G007060, Soltu.DM.04G007070,
Soltu.DM.04G007080, Soltu.DM.04G007090, Soltu.DM.04G007100, Soltu.DM.04G007140, Soltu.DM.04G007150, Soltu.DM.04G007180, Soltu.DM.04G007190, Soltu.DM.04G007200, Soltu.DM.04G007230, Soltu.DM.04G007250, Soltu.DM.04G007260, Soltu.DM.04G007270, Soltu.DM.04G007300, Soltu.DM.04G007310, Soltu.DM.04G007370, Soltu.DM.04G007400, Soltu.DM.04G007410, Soltu.DM.04G007440, Soltu.DM.04G007450, Soltu.DM.04G007460, Soltu.DM.04G007470, Soltu.DM.04G007510, Soltu.DM.04G007520, Soltu.DM.04G007530, Soltu.DM.04G007540,
Soltu.DM.04G007550, Soltu.DM.04G007560, Soltu.DM.04G007570, Soltu.DM.04G007580, Soltu.DM.04G007620, Soltu.DM.04G007650, Soltu.DM.04G007710, Soltu.DM.04G007770, Soltu.DM.04G007780, Soltu.DM.04G007790, Soltu.DM.04G007800, Soltu.DM.04G007810, Soltu.DM.04G007820, Soltu.DM.04G007860, Soltu.DM.04G007870, Soltu.DM.04G007880, Soltu.DM.04G007910, Soltu.DM.04G007940, Soltu.DM.04G008020, Soltu.DM.04G008030, Soltu.DM.04G008040, Soltu.DM.04G008050, Soltu.DM.04G008060, Soltu.DM.04G008070, Soltu.DM.04G008080,
Soltu.DM.04G008090, Soltu.DM.04G008130, Soltu.DM.04G008140, Soltu.DM.04G008150, Soltu.DM.04G008160, Soltu.DM.04G008170, Soltu.DM.04G008180, Soltu.DM.04G008190, Soltu.DM.04G008200, Soltu.DM.04G008210, Soltu.DM.04G008220, Soltu.DM.04G008240, Soltu.DM.04G008310, Soltu.DM.04G008320, Soltu.DM.04G008330, Soltu.DM.04G008340, Soltu.DM.04G008350, Soltu.DM.04G008360, Soltu.DM.04G008370, Soltu.DM.04G008380, Soltu.DM.04G008390, Soltu.DM.04G008440, Soltu.DM.04G008460, Soltu.DM.04G008470, Soltu.DM.04G008480,
Soltu.DM.04G008490, Soltu.DM.04G008500, Soltu.DM.04G008510, Soltu.DM.04G008540, Soltu.DM.04G008560, Soltu.DM.04G008580, Soltu.DM.04G008600, Soltu.DM.04G008610, Soltu.DM.04G008620, Soltu.DM.04G008630, Soltu.DM.04G008640, Soltu.DM.04G008650, Soltu.DM.04G008660, Soltu.DM.04G008670, Soltu.DM.04G008680, Soltu.DM.04G008690, Soltu.DM.04G008730, Soltu.DM.04G008750, Soltu.DM.04G008770, Soltu.DM.04G008780, Soltu.DM.04G008810, Soltu.DM.04G008830, Soltu.DM.04G008840, Soltu.DM.04G008870, Soltu.DM.04G008880,
Soltu.DM.04G008890, Soltu.DM.04G008900, Soltu.DM.04G008910, Soltu.DM.04G008920, Soltu.DM.04G008950, Soltu.DM.04G008960, Soltu.DM.04G008970, Soltu.DM.04G008980, Soltu.DM.04G008990, Soltu.DM.04G009000, Soltu.DM.04G009010, Soltu.DM.04G009020, Soltu.DM.04G009040, Soltu.DM.04G009050, Soltu.DM.04G009060, Soltu.DM.04G009070, Soltu.DM.04G009080, Soltu.DM.04G009090, Soltu.DM.04G009100, Soltu.DM.04G009120, Soltu.DM.04G009140, Soltu.DM.04G009160, Soltu.DM.04G009190, Soltu.DM.04G009210, Soltu.DM.04G009220,
Soltu.DM.04G009230, Soltu.DM.04G009240, Soltu.DM.04G009290, Soltu.DM.04G009300, Soltu.DM.04G009320, Soltu.DM.04G009330, Soltu.DM.04G009360, Soltu.DM.04G009400, Soltu.DM.04G009410, Soltu.DM.04G009420, Soltu.DM.04G009430, Soltu.DM.04G009440, Soltu.DM.04G009450, Soltu.DM.04G009460, Soltu.DM.04G009470, Soltu.DM.04G009510, Soltu.DM.04G009520, Soltu.DM.04G009530, Soltu.DM.04G009540, Soltu.DM.04G009550, Soltu.DM.04G009570, Soltu.DM.04G009580, Soltu.DM.04G009590, Soltu.DM.04G009600, Soltu.DM.04G009610,
Soltu.DM.04G009620, Soltu.DM.04G009630, Soltu.DM.04G009650, Soltu.DM.04G009660, Soltu.DM.04G009670, Soltu.DM.04G009680, Soltu.DM.04G009690, Soltu.DM.04G009700, Soltu.DM.04G009710, Soltu.DM.04G009720, Soltu.DM.04G009730, Soltu.DM.04G009740, Soltu.DM.04G009750, Soltu.DM.04G009760, Soltu.DM.04G009770, Soltu.DM.04G009780, Soltu.DM.04G009790, Soltu.DM.04G009830, Soltu.DM.04G009840, Soltu.DM.04G009850, Soltu.DM.04G009860, Soltu.DM.04G009880, Soltu.DM.04G009890, Soltu.DM.04G009900, Soltu.DM.04G009910,
Soltu.DM.04G009920, Soltu.DM.04G009930, Soltu.DM.04G009950, Soltu.DM.04G009960, Soltu.DM.04G009970, Soltu.DM.04G009980, Soltu.DM.04G009990, Soltu.DM.04G010000, Soltu.DM.04G010030, Soltu.DM.04G010040, Soltu.DM.04G010060, Soltu.DM.04G010090, Soltu.DM.04G010110, Soltu.DM.04G010120, Soltu.DM.04G010140, Soltu.DM.04G010150, Soltu.DM.04G010160, Soltu.DM.04G010190, Soltu.DM.04G010210, Soltu.DM.04G010220, Soltu.DM.04G010230, Soltu.DM.04G010240, Soltu.DM.04G010250, Soltu.DM.04G010260, Soltu.DM.04G010270,
Soltu.DM.04G010280, Soltu.DM.04G010290, Soltu.DM.04G010310, Soltu.DM.04G010330, Soltu.DM.04G010340, Soltu.DM.04G010360, Soltu.DM.04G010400, Soltu.DM.04G010410, Soltu.DM.04G010420, Soltu.DM.04G010430, Soltu.DM.04G010440, Soltu.DM.04G010450, Soltu.DM.04G010500, Soltu.DM.04G010520, Soltu.DM.04G010530, Soltu.DM.04G010540, Soltu.DM.04G010550, Soltu.DM.04G010560, Soltu.DM.04G010580, Soltu.DM.04G010590, Soltu.DM.04G010610, Soltu.DM.04G010620, Soltu.DM.04G010630, Soltu.DM.04G010640, Soltu.DM.04G010680,
Soltu.DM.04G010690, Soltu.DM.04G010700, Soltu.DM.04G010710, Soltu.DM.04G010720, Soltu.DM.04G010730, Soltu.DM.04G010740, Soltu.DM.04G010750, Soltu.DM.04G010780, Soltu.DM.04G010790, Soltu.DM.04G010840, Soltu.DM.04G010860, Soltu.DM.04G010880, Soltu.DM.04G010890, Soltu.DM.04G010910, Soltu.DM.04G010930, Soltu.DM.04G010970, Soltu.DM.04G010990, Soltu.DM.04G011000, Soltu.DM.04G011010, Soltu.DM.04G011050, Soltu.DM.04G011080, Soltu.DM.04G011090, Soltu.DM.04G011120, Soltu.DM.04G011130, Soltu.DM.04G011170,
Soltu.DM.04G011180, Soltu.DM.04G011190, Soltu.DM.04G011200, Soltu.DM.04G011210, Soltu.DM.04G011220, Soltu.DM.04G011330, Soltu.DM.04G011410, Soltu.DM.04G011440, Soltu.DM.04G011450, Soltu.DM.04G011470, Soltu.DM.04G011480, Soltu.DM.04G011540, Soltu.DM.04G011580, Soltu.DM.04G011590, Soltu.DM.04G011630, Soltu.DM.04G011650, Soltu.DM.04G011660, Soltu.DM.04G011670, Soltu.DM.04G011680, Soltu.DM.04G011690, Soltu.DM.04G011700, Soltu.DM.04G011720, Soltu.DM.04G011730, Soltu.DM.04G011740, Soltu.DM.04G011750,
Soltu.DM.04G011760, Soltu.DM.04G011810, Soltu.DM.04G011840, Soltu.DM.04G011850, Soltu.DM.04G011860, Soltu.DM.04G011870, Soltu.DM.04G011880, Soltu.DM.04G011890, Soltu.DM.04G011900, Soltu.DM.04G011910, Soltu.DM.04G011920, Soltu.DM.04G011930, Soltu.DM.04G011940, Soltu.DM.04G011950, Soltu.DM.04G011960, Soltu.DM.04G011970, Soltu.DM.04G011980, Soltu.DM.04G011990, Soltu.DM.04G012000, Soltu.DM.04G012010, Soltu.DM.04G012020, Soltu.DM.04G012050, Soltu.DM.04G012060, Soltu.DM.04G012070, Soltu.DM.04G012080,
Soltu.DM.04G012090, Soltu.DM.04G012110, Soltu.DM.04G012160, Soltu.DM.04G012170, Soltu.DM.04G012190, Soltu.DM.04G012210, Soltu.DM.04G012220, Soltu.DM.04G012280, Soltu.DM.04G012300, Soltu.DM.04G012320, Soltu.DM.04G012330, Soltu.DM.04G012340, Soltu.DM.04G012350, Soltu.DM.04G012360, Soltu.DM.04G012370, Soltu.DM.04G012380, Soltu.DM.04G012390, Soltu.DM.04G012430, Soltu.DM.04G012450, Soltu.DM.04G012460, Soltu.DM.04G012470, Soltu.DM.04G012480, Soltu.DM.04G012490, Soltu.DM.04G012500, Soltu.DM.04G012510,
Soltu.DM.04G012520, Soltu.DM.04G012530, Soltu.DM.04G012540, Soltu.DM.04G012550, Soltu.DM.04G012560, Soltu.DM.04G012570, Soltu.DM.04G012580, Soltu.DM.04G012590, Soltu.DM.04G012600, Soltu.DM.04G012610, Soltu.DM.04G012620, Soltu.DM.04G012630, Soltu.DM.04G012640, Soltu.DM.04G012650, Soltu.DM.04G012670, Soltu.DM.04G012680, Soltu.DM.04G012700, Soltu.DM.04G012710, Soltu.DM.04G012720, Soltu.DM.04G012750, Soltu.DM.04G012770, Soltu.DM.04G012780, Soltu.DM.04G012810, Soltu.DM.04G012830, Soltu.DM.04G012840,
Soltu.DM.04G012860, Soltu.DM.04G012870, Soltu.DM.04G012880, Soltu.DM.04G012890, Soltu.DM.04G012910, Soltu.DM.04G012920, Soltu.DM.04G012930, Soltu.DM.04G012940, Soltu.DM.04G012950, Soltu.DM.04G012970, Soltu.DM.04G012980, Soltu.DM.04G013000, Soltu.DM.04G013010, Soltu.DM.04G013020, Soltu.DM.04G013030, Soltu.DM.04G013060, Soltu.DM.04G013070, Soltu.DM.04G013080, Soltu.DM.04G013090, Soltu.DM.04G013100, Soltu.DM.04G013120, Soltu.DM.04G013130, Soltu.DM.04G013140, Soltu.DM.04G013150, Soltu.DM.04G013160,
Soltu.DM.04G013170, Soltu.DM.04G013180, Soltu.DM.04G013190, Soltu.DM.04G013200, Soltu.DM.04G013210, Soltu.DM.04G013220, Soltu.DM.04G013230, Soltu.DM.04G013240, Soltu.DM.04G013270, Soltu.DM.04G013280, Soltu.DM.04G013290, Soltu.DM.04G013300, Soltu.DM.04G013320, Soltu.DM.04G013330, Soltu.DM.04G013340, Soltu.DM.04G013350, Soltu.DM.04G013360, Soltu.DM.04G013370, Soltu.DM.04G013400, Soltu.DM.04G013410, Soltu.DM.04G013420, Soltu.DM.04G013430, Soltu.DM.04G013440, Soltu.DM.04G013450, Soltu.DM.04G013460,
Soltu.DM.04G013470, Soltu.DM.04G013480, Soltu.DM.04G013500, Soltu.DM.04G013510, Soltu.DM.04G013520, Soltu.DM.04G013530, Soltu.DM.04G013540, Soltu.DM.04G013550, Soltu.DM.04G013560, Soltu.DM.04G013570, Soltu.DM.04G013580, Soltu.DM.04G013590, Soltu.DM.04G013600, Soltu.DM.04G013610, Soltu.DM.04G013620, Soltu.DM.04G013630, Soltu.DM.04G013650, Soltu.DM.04G013660, Soltu.DM.04G013690, Soltu.DM.04G013700, Soltu.DM.04G013710, Soltu.DM.04G013750, Soltu.DM.04G013760, Soltu.DM.04G013790, Soltu.DM.04G013800,
Soltu.DM.04G013810, Soltu.DM.04G013820, Soltu.DM.04G013830, Soltu.DM.04G013850, Soltu.DM.04G013860, Soltu.DM.04G013870, Soltu.DM.04G013880, Soltu.DM.04G013890, Soltu.DM.04G013900, Soltu.DM.04G013910, Soltu.DM.04G013920, Soltu.DM.04G013940, Soltu.DM.04G013950, Soltu.DM.04G013970, Soltu.DM.04G013980, Soltu.DM.04G014000, Soltu.DM.04G014030, Soltu.DM.04G014040, Soltu.DM.04G014060, Soltu.DM.04G014070, Soltu.DM.04G014080, Soltu.DM.04G014100, Soltu.DM.04G014110, Soltu.DM.04G014120, Soltu.DM.04G014130,
Soltu.DM.04G014140, Soltu.DM.04G014150, Soltu.DM.04G014170, Soltu.DM.04G014180, Soltu.DM.04G014190, Soltu.DM.04G014200, Soltu.DM.04G014210, Soltu.DM.04G014220, Soltu.DM.04G014240, Soltu.DM.04G014250, Soltu.DM.04G014260, Soltu.DM.04G014280, Soltu.DM.04G014300, Soltu.DM.04G014310, Soltu.DM.04G014320, Soltu.DM.04G014330, Soltu.DM.04G014340, Soltu.DM.04G014350, Soltu.DM.04G014360, Soltu.DM.04G014370, Soltu.DM.04G014380, Soltu.DM.04G014390, Soltu.DM.04G014400, Soltu.DM.04G014410, Soltu.DM.04G014420,
Soltu.DM.04G014430, Soltu.DM.04G014440, Soltu.DM.04G014450, Soltu.DM.04G014460, Soltu.DM.04G014470, Soltu.DM.04G014490, Soltu.DM.04G014500, Soltu.DM.04G014510, Soltu.DM.04G014520, Soltu.DM.04G014530, Soltu.DM.04G014540, Soltu.DM.04G014550, Soltu.DM.04G014560, Soltu.DM.04G014570, Soltu.DM.04G014580, Soltu.DM.04G014590, Soltu.DM.04G014600, Soltu.DM.04G014670, Soltu.DM.04G014680, Soltu.DM.04G014690, Soltu.DM.04G014730, Soltu.DM.04G014740, Soltu.DM.04G014750, Soltu.DM.04G014770, Soltu.DM.04G014810,
Soltu.DM.04G014820, Soltu.DM.04G014830, Soltu.DM.04G014840, Soltu.DM.04G014850, Soltu.DM.04G014860, Soltu.DM.04G014870, Soltu.DM.04G014890, Soltu.DM.04G014910, Soltu.DM.04G014940, Soltu.DM.04G014950, Soltu.DM.04G014960, Soltu.DM.04G014970, Soltu.DM.04G014990, Soltu.DM.04G015000, Soltu.DM.04G015020, Soltu.DM.04G015030, Soltu.DM.04G015050, Soltu.DM.04G015060, Soltu.DM.04G015070, Soltu.DM.04G015080, Soltu.DM.04G015090, Soltu.DM.04G015100, Soltu.DM.04G015110, Soltu.DM.04G015120, Soltu.DM.04G015130,
Soltu.DM.04G015150, Soltu.DM.04G015160, Soltu.DM.04G015170, Soltu.DM.04G015180, Soltu.DM.04G015190, Soltu.DM.04G015200, Soltu.DM.04G015210, Soltu.DM.04G015220, Soltu.DM.04G015230, Soltu.DM.04G015240, Soltu.DM.04G015250, Soltu.DM.04G015260, Soltu.DM.04G015270, Soltu.DM.04G015280, Soltu.DM.04G015290, Soltu.DM.04G015300, Soltu.DM.04G015310, Soltu.DM.04G015320, Soltu.DM.04G015370, Soltu.DM.04G015400, Soltu.DM.04G015410, Soltu.DM.04G015420, Soltu.DM.04G015440, Soltu.DM.04G015450, Soltu.DM.04G015460,
Soltu.DM.04G015470, Soltu.DM.04G015480, Soltu.DM.04G015490, Soltu.DM.04G015500, Soltu.DM.04G015520, Soltu.DM.04G015530, Soltu.DM.04G015540, Soltu.DM.04G015550, Soltu.DM.04G015560, Soltu.DM.04G015570, Soltu.DM.04G015580, Soltu.DM.04G015590, Soltu.DM.04G015600, Soltu.DM.04G015610, Soltu.DM.04G015620, Soltu.DM.04G015630, Soltu.DM.04G015640, Soltu.DM.04G015650, Soltu.DM.04G015660, Soltu.DM.04G015670, Soltu.DM.04G015680, Soltu.DM.04G015690, Soltu.DM.04G015720, Soltu.DM.04G015730, Soltu.DM.04G015740,
Soltu.DM.04G015750, Soltu.DM.04G015760, Soltu.DM.04G015770, Soltu.DM.04G015780, Soltu.DM.04G015810, Soltu.DM.04G015820, Soltu.DM.04G015830, Soltu.DM.04G015860, Soltu.DM.04G015870, Soltu.DM.04G015920, Soltu.DM.04G015930, Soltu.DM.04G015940, Soltu.DM.04G015950, Soltu.DM.04G015960, Soltu.DM.04G015970, Soltu.DM.04G015980, Soltu.DM.04G015990, Soltu.DM.04G016000, Soltu.DM.04G016010, Soltu.DM.04G016020, Soltu.DM.04G016040, Soltu.DM.04G016050, Soltu.DM.04G016060, Soltu.DM.04G016070, Soltu.DM.04G016080,
Soltu.DM.04G016090, Soltu.DM.04G016100, Soltu.DM.04G016120, Soltu.DM.04G016130, Soltu.DM.04G016140, Soltu.DM.04G016150, Soltu.DM.04G016160, Soltu.DM.04G016170, Soltu.DM.04G016180, Soltu.DM.04G016190, Soltu.DM.04G016200, Soltu.DM.04G016210, Soltu.DM.04G016220, Soltu.DM.04G016230, Soltu.DM.04G016240, Soltu.DM.04G016250, Soltu.DM.04G016260, Soltu.DM.04G016270, Soltu.DM.04G016290, Soltu.DM.04G016300, Soltu.DM.04G016310, Soltu.DM.04G016320, Soltu.DM.04G016330, Soltu.DM.04G016340, Soltu.DM.04G016350,
Soltu.DM.04G016360, Soltu.DM.04G016370, Soltu.DM.04G016380, Soltu.DM.04G016390, Soltu.DM.04G016400, Soltu.DM.04G016440, Soltu.DM.04G016450, Soltu.DM.04G016460, Soltu.DM.04G016470, Soltu.DM.04G016480, Soltu.DM.04G016490, Soltu.DM.04G016500, Soltu.DM.04G016520, Soltu.DM.04G016530, Soltu.DM.04G016540, Soltu.DM.04G016550, Soltu.DM.04G016560, Soltu.DM.04G016570, Soltu.DM.04G016580, Soltu.DM.04G016590, Soltu.DM.04G016600, Soltu.DM.04G016610, Soltu.DM.04G016620, Soltu.DM.04G016630, Soltu.DM.04G016670,
Soltu.DM.04G016680, Soltu.DM.04G016690, Soltu.DM.04G016700, Soltu.DM.04G016710, Soltu.DM.04G016720, Soltu.DM.04G016730, Soltu.DM.04G016740, Soltu.DM.04G016760, Soltu.DM.04G016770, Soltu.DM.04G016790, Soltu.DM.04G016800, Soltu.DM.04G016810, Soltu.DM.04G016820, Soltu.DM.04G016830, Soltu.DM.04G016840, Soltu.DM.04G016850, Soltu.DM.04G016880, Soltu.DM.04G016890, Soltu.DM.04G016900, Soltu.DM.04G016910, Soltu.DM.04G016920, Soltu.DM.04G016930, Soltu.DM.04G016940, Soltu.DM.04G016950, Soltu.DM.04G016960,
Soltu.DM.04G016970, Soltu.DM.04G016980, Soltu.DM.04G016990, Soltu.DM.04G017000, Soltu.DM.04G017010, Soltu.DM.04G017020, Soltu.DM.04G017030, Soltu.DM.04G017040, Soltu.DM.04G017050, Soltu.DM.04G017060, Soltu.DM.04G017070, Soltu.DM.04G017080, Soltu.DM.04G017090, Soltu.DM.04G017100, Soltu.DM.04G017110, Soltu.DM.04G017120, Soltu.DM.04G017130, Soltu.DM.04G017140, Soltu.DM.04G017150, Soltu.DM.04G017160, Soltu.DM.04G017170, Soltu.DM.04G017180, Soltu.DM.04G017190, Soltu.DM.04G017200, Soltu.DM.04G017210,
Soltu.DM.04G017220, Soltu.DM.04G017230, Soltu.DM.04G017240, Soltu.DM.04G017250, Soltu.DM.04G017260, Soltu.DM.04G017270, Soltu.DM.04G017280, Soltu.DM.04G017290, Soltu.DM.04G017300, Soltu.DM.04G017310, Soltu.DM.04G017320, Soltu.DM.04G017330, Soltu.DM.04G017340, Soltu.DM.04G017350, Soltu.DM.04G017360, Soltu.DM.04G017370, Soltu.DM.04G017380, Soltu.DM.04G017400, Soltu.DM.04G017420, Soltu.DM.04G017450, Soltu.DM.04G017460, Soltu.DM.04G017470, Soltu.DM.04G017480, Soltu.DM.04G017490, Soltu.DM.04G017500,
Soltu.DM.04G017510, Soltu.DM.04G017530, Soltu.DM.04G017540, Soltu.DM.04G017550, Soltu.DM.04G017560, Soltu.DM.04G017570, Soltu.DM.04G017580, Soltu.DM.04G017590, Soltu.DM.04G017600, Soltu.DM.04G017610, Soltu.DM.04G017620, Soltu.DM.04G017630, Soltu.DM.04G017640, Soltu.DM.04G017660, Soltu.DM.04G017670, Soltu.DM.04G017680, Soltu.DM.04G017690, Soltu.DM.04G017700, Soltu.DM.04G017710, Soltu.DM.04G017720, Soltu.DM.04G017730, Soltu.DM.04G017740, Soltu.DM.04G017750, Soltu.DM.04G017760, Soltu.DM.04G017780,
Soltu.DM.04G017790, Soltu.DM.04G017800, Soltu.DM.04G017840, Soltu.DM.04G017860, Soltu.DM.04G017870, Soltu.DM.04G017880, Soltu.DM.04G017900, Soltu.DM.04G017910, Soltu.DM.04G017920, Soltu.DM.04G017930, Soltu.DM.04G017940, Soltu.DM.04G017960, Soltu.DM.04G017980, Soltu.DM.04G017990, Soltu.DM.04G018000, Soltu.DM.04G018010, Soltu.DM.04G018030, Soltu.DM.04G018040, Soltu.DM.04G018050, Soltu.DM.04G018060, Soltu.DM.04G018080, Soltu.DM.04G018090, Soltu.DM.04G018100, Soltu.DM.04G018110, Soltu.DM.04G018130,
Soltu.DM.04G018150, Soltu.DM.04G018160, Soltu.DM.04G018170, Soltu.DM.04G018180, Soltu.DM.04G018210, Soltu.DM.04G018220, Soltu.DM.04G018240, Soltu.DM.04G018250, Soltu.DM.04G018260, Soltu.DM.04G018270, Soltu.DM.04G018290, Soltu.DM.04G018330, Soltu.DM.04G018340, Soltu.DM.04G018350, Soltu.DM.04G018360, Soltu.DM.04G018370, Soltu.DM.04G018380, Soltu.DM.04G018390, Soltu.DM.04G018400, Soltu.DM.04G018420, Soltu.DM.04G018430, Soltu.DM.04G018470, Soltu.DM.04G018500, Soltu.DM.04G018510, Soltu.DM.04G018540,
Soltu.DM.04G018550, Soltu.DM.04G018560, Soltu.DM.04G018570, Soltu.DM.04G018580, Soltu.DM.04G018640, Soltu.DM.04G018650, Soltu.DM.04G018660, Soltu.DM.04G018670, Soltu.DM.04G018680, Soltu.DM.04G018690, Soltu.DM.04G018700, Soltu.DM.04G018710, Soltu.DM.04G018730, Soltu.DM.04G018740, Soltu.DM.04G018760, Soltu.DM.04G018780, Soltu.DM.04G018790, Soltu.DM.04G018810, Soltu.DM.04G018830, Soltu.DM.04G018840, Soltu.DM.04G018850, Soltu.DM.04G018860, Soltu.DM.04G018870, Soltu.DM.04G018890, Soltu.DM.04G018900,
Soltu.DM.04G018910, Soltu.DM.04G018920, Soltu.DM.04G018930, Soltu.DM.04G018950, Soltu.DM.04G018960, Soltu.DM.04G018970, Soltu.DM.04G018980, Soltu.DM.04G018990, Soltu.DM.04G019000, Soltu.DM.04G019040, Soltu.DM.04G019060, Soltu.DM.04G019080, Soltu.DM.04G019090, Soltu.DM.04G019110, Soltu.DM.04G019170, Soltu.DM.04G019180, Soltu.DM.04G019190, Soltu.DM.04G019200, Soltu.DM.04G019210, Soltu.DM.04G019220, Soltu.DM.04G019230, Soltu.DM.04G019250, Soltu.DM.04G019260, Soltu.DM.04G019270, Soltu.DM.04G019280,
Soltu.DM.04G019290, Soltu.DM.04G019300, Soltu.DM.04G019310, Soltu.DM.04G019320, Soltu.DM.04G019330, Soltu.DM.04G019340, Soltu.DM.04G019350, Soltu.DM.04G019360, Soltu.DM.04G019410, Soltu.DM.04G019430, Soltu.DM.04G019440, Soltu.DM.04G019450, Soltu.DM.04G019460, Soltu.DM.04G019470, Soltu.DM.04G019480, Soltu.DM.04G019490, Soltu.DM.04G019500, Soltu.DM.04G019520, Soltu.DM.04G019540, Soltu.DM.04G019550, Soltu.DM.04G019560, Soltu.DM.04G019580, Soltu.DM.04G019590, Soltu.DM.04G019610, Soltu.DM.04G019630,
Soltu.DM.04G019640, Soltu.DM.04G019650, Soltu.DM.04G019660, Soltu.DM.04G019670, Soltu.DM.04G019690, Soltu.DM.04G019700, Soltu.DM.04G019710, Soltu.DM.04G019740, Soltu.DM.04G019760, Soltu.DM.04G019770, Soltu.DM.04G019830, Soltu.DM.04G019840, Soltu.DM.04G019870, Soltu.DM.04G019910, Soltu.DM.04G019930, Soltu.DM.04G019940, Soltu.DM.04G019950, Soltu.DM.04G019960, Soltu.DM.04G019970, Soltu.DM.04G019980, Soltu.DM.04G019990, Soltu.DM.04G020000, Soltu.DM.04G020010, Soltu.DM.04G020030, Soltu.DM.04G020040,
Soltu.DM.04G020050, Soltu.DM.04G020060, Soltu.DM.04G020070, Soltu.DM.04G020080, Soltu.DM.04G020090, Soltu.DM.04G020110, Soltu.DM.04G020120, Soltu.DM.04G020130, Soltu.DM.04G020140, Soltu.DM.04G020150, Soltu.DM.04G020170, Soltu.DM.04G020190, Soltu.DM.04G020210, Soltu.DM.04G020220, Soltu.DM.04G020230, Soltu.DM.04G020240, Soltu.DM.04G020250, Soltu.DM.04G020260, Soltu.DM.04G020280, Soltu.DM.04G020290, Soltu.DM.04G020300, Soltu.DM.04G020310, Soltu.DM.04G020320, Soltu.DM.04G020330, Soltu.DM.04G020350

MapMan bin: not assigned
Identifier: 35
Child terms with annotated genes: not assigned > not annotated (37443)
